# Porphyrin metabolism - Pajaroellobacter abortibovis
KEGG pathway pabo00860
Organism: Pajaroellobacter abortibovis (Prokaryotes > Bacteria > Myxococcota > Pajaroellobacter)
The steps and any description are KEGG's general ones. This genome's genes are matched to them by orthology.
Class: Metabolism > Metabolism of cofactors and vitamins

Heme biosynthesis, plants and bacteria, glutamate => heme (module M00121, partly present)
1. L-Glutamate => L-Glutamyl-tRNA(Glu). tRNA(Glu) + L-Glutamate + ATP <=> L-Glutamyl-tRNA(Glu) + Diphosphate + AMP (R05578, EC 6.1.1.17). Catalysed by glutamyl-tRNA synthetase: BCY86_08115.
2. L-Glutamyl-tRNA(Glu) => (S)-4-Amino-5-oxopentanoate. L-Glutamyl-tRNA(Glu) + NADPH + H+ <=> (S)-4-Amino-5-oxopentanoate + tRNA(Glu) + NADP+ (R04109, EC 1.2.1.70). Catalysed by glutamyl-tRNA reductase: BCY86_00890.
3. (S)-4-Amino-5-oxopentanoate => 5-Aminolevulinate. 5-Aminolevulinate <=> (S)-4-Amino-5-oxopentanoate (R02272, EC 5.4.3.8). Catalysed by glutamate-1-semialdehyde 2,1-aminomutase: BCY86_03550.
4. 5-Aminolevulinate => Porphobilinogen. 2 5-Aminolevulinate <=> Porphobilinogen + 2 H2O (R00036, EC 4.2.1.24). Catalysed by porphobilinogen synthase: BCY86_01685.
5. Porphobilinogen => Hydroxymethylbilane. 4 Porphobilinogen + H2O <=> Hydroxymethylbilane + 4 Ammonia (R00084, EC 2.5.1.61). Catalysed by hydroxymethylbilane synthase: BCY86_00895.
6. Hydroxymethylbilane => Uroporphyrinogen III. Hydroxymethylbilane <=> Uroporphyrinogen III + H2O (R03165, EC 4.2.1.75). Catalysed by uroporphyrinogen III methyltransferase / synthase: BCY86_01690.
7. Uroporphyrinogen III => Coproporphyrinogen III. Uroporphyrinogen III <=> Coproporphyrinogen III + 4 CO2 (R03197, EC 4.1.1.37). Catalysed by uroporphyrinogen decarboxylase: BCY86_05835.
8. Coproporphyrinogen III => Protoporphyrinogen IX. Reaction R03220 or R06895. No gene is listed for this step.
9. Protoporphyrinogen IX => Protoporphyrin. Protoporphyrinogen IX + 3 Oxygen <=> Protoporphyrin + 3 Hydrogen peroxide (R03222, EC 1.3.3.4). Catalysed by protoporphyrinogen/coproporphyrinogen III oxidase: BCY86_05825.
10. Protoporphyrin => Heme. Protoporphyrin + Fe2+ <=> Heme + 2 H+ (R00310, EC 4.98.1.1). Catalysed by protoporphyrin/coproporphyrin ferrochelatase: BCY86_05830.

Heme biosynthesis, bacteria, glutamyl-tRNA => coproporphyrin III => heme (module M00926, partly present)
1. L-Glutamyl-tRNA(Glu) => (S)-4-Amino-5-oxopentanoate. Reaction R04109 (BCY86_00890), as in step 2 of module M00121.
2. (S)-4-Amino-5-oxopentanoate => 5-Aminolevulinate. Reaction R02272 (BCY86_03550), as in step 3 of module M00121.
3. 5-Aminolevulinate => Porphobilinogen. Reaction R00036 (BCY86_01685), as in step 4 of module M00121.
4. Porphobilinogen => Hydroxymethylbilane. Reaction R00084 (BCY86_00895), as in step 5 of module M00121.
5. Hydroxymethylbilane => Uroporphyrinogen III. Reaction R03165 (BCY86_01690), as in step 6 of module M00121.
6. Uroporphyrinogen III => Coproporphyrinogen III. Reaction R03197 (BCY86_05835), as in step 7 of module M00121.
7. Coproporphyrinogen III => Coproporphyrin III. Coproporphyrinogen III + 3 Oxygen <=> Coproporphyrin III + 3 Hydrogen peroxide (R04178, EC 1.3.3.15). Catalysed by protoporphyrinogen/coproporphyrinogen III oxidase: BCY86_05825.
8. Coproporphyrin III => Fe-coproporphyrin III. Fe-coproporphyrin III + 2 H+ <=> Coproporphyrin III + Fe2+ (R11329, EC 4.99.1.9). Catalysed by protoporphyrin/coproporphyrin ferrochelatase: BCY86_05830.
9. Fe-coproporphyrin III => Heme. Reaction R11522. No gene is listed for this step.

Further reactions
* Uroporphyrinogen III => Precorrin 2. 2 S-Adenosyl-L-methionine + Uroporphyrinogen III <=> 2 S-Adenosyl-L-homocysteine + Precorrin 2 (R03194, EC 2.1.1.107). Catalysed by uroporphyrinogen III methyltransferase / synthase: BCY86_01690.
* Uroporphyrinogen I => Coproporphyrinogen I. Uroporphyrinogen I <=> Coproporphyrinogen I + 4 CO2 (R04972, EC 4.1.1.37). Catalysed by uroporphyrinogen decarboxylase: BCY86_05835.
* Heme => Heme O. Heme + H2O + trans,trans-Farnesyl diphosphate <=> Heme O + Diphosphate (R07411, EC 2.5.1.141). Catalysed by heme o synthase: BCY86_02485.
* Heme O => Heme A. Heme O + H2O + 2 Acceptor <=> Heme A + 2 Reduced acceptor (R07412, EC 1.17.99.9). Catalysed by heme a synthase: BCY86_00425.
